UDP-alpha-D-xylose biosynthesis in Glossina austeni

Class: Nucleotide-sugar biosynthesis. Proteins placed by automatic annotation (unreviewed entries).

Sub-pathway: UDP-alpha-D-xylose from UDP-alpha-D-glucuronate
Step 1 of 1: UDP-glucuronate decarboxylase (EC 4.1.1.35). Genes: GAUT004882 (A0A1A9UHB3)
  UDP-alpha-D-glucuronate + H(+) = UDP-alpha-D-xylose + CO2 [RHEA:23916]
